MapMan bin: Phytohormone action > gibberellin > biosynthesis > ent-kaurene synthase
Species: Schrenkiella parvula
Database: MapMan bin assignment (PLAZA 5.0)
Identifier: 11.6.1.2
Parent bin: Phytohormone action > gibberellin > biosynthesis

Genes assigned to this bin (1):
- Sp5g34510
